Organism: Sus scrofa

Inferred computationally, by protein orthology, from the curated human pathway; names of forms and residue numbers follow that pathway's proteins.

Steps (the source gives no order):

1. ERK1/2 phosphorylates MSK1
4 ATP + RPS6KA5 -> 4 ADP + p-S212,S360,S376,T581-RPS6KA5
Location: nucleoplasm
Catalyst: p-T,Y MAPK dimers, protein serine/threonine kinase activity (EC 2.7.11.-)
Where:
  p-S212,S360,S376,T581-RPS6KA5: with O-phospho-L-serine at 376, O-phospho-L-threonine at 581, O-phospho-L-serine at 360, O-phospho-L-serine at 212
  p-T,Y MAPK dimers = any of p-T202, Y204 MAPK3 dimer, p-Y185,Y187 MAPK1 dimer
  p-T202, Y204 MAPK3 dimer = complex of 2 p-T202,Y204-MAPK3
  p-T202,Y204-MAPK3: with O-phospho-L-threonine at 202, O4'-phospho-L-tyrosine at 204
  p-Y185,Y187 MAPK1 dimer = complex of 2 p-T185,Y187-MAPK1
  p-T185,Y187-MAPK1: with O-phospho-L-threonine at 185, O4'-phospho-L-tyrosine at 187
References, PMID: 9687510
Follows, from another pathway: p-T,Y MAPK dimers translocate to nucleus; Phosphorylated MAPKs translocate into the nucleus
Leads on, in another pathway, to: MSK1 activates CREB; MSK1 activates ATF1

2. p38MAPK phosphorylates MSK1
4 ATP + RPS6KA5 -> 4 ADP + p-S212,S360,S376,T581-RPS6KA5
Location: nucleoplasm
Catalyst: p-MAPK11/p-MAPK14, protein serine/threonine kinase activity (EC 2.7.11.-)
Where:
  p-MAPK11/p-MAPK14 = any of p-T180,Y182-MAPK11, p-T180,Y182-MAPK14
  p-T180,Y182-MAPK11: with O-phospho-L-threonine at 180, O4'-phospho-L-tyrosine at 182
  p-T180,Y182-MAPK14: with O-phospho-L-threonine at 180, O4'-phospho-L-tyrosine at 182
References, PMID: 9687510
Leads on, in another pathway, to: MSK1 activates CREB; MSK1 activates ATF1

3. ERK1/2/5 activate RSK1/2/3
6 ATP + Ribosomal protein S6 kinase -> 6 ADP + Phospho-Ribosomal protein S6 kinase
Location: nucleoplasm
Catalyst: p-ERK1/2/5 dimers, protein serine/threonine kinase activity (EC 2.7.11.-)
Where:
  Ribosomal protein S6 kinase = any of RPS6KA1, RPS6KA2
  Phospho-Ribosomal protein S6 kinase = any of p-4S,T359,T573-RPS6KA1, p-4S,T356,T570-RPS6KA2
  p-4S,T359,T573-RPS6KA1: with O-phospho-L-serine at 221, O-phospho-L-serine at 363, O-phospho-L-serine at 380, O-phospho-L-serine at 732, O-phospho-L-threonine at 359, O-phospho-L-threonine at 573
  p-4S,T356,T570-RPS6KA2: with O-phospho-L-serine at 218, O-phospho-L-serine at 360, O-phospho-L-serine at 377, O-phospho-L-serine at 730, O-phospho-L-threonine at 356, O-phospho-L-threonine at 570
  p-ERK1/2/5 dimers = any of p-Y185,Y187 MAPK1 dimer, p-T202, Y204 MAPK3 dimer, p-T1218, Y220 MAPK7 dimer
  p-T1218, Y220 MAPK7 dimer = complex of 2 p-T218,Y221-MAPK7
  p-T218,Y221-MAPK7: with O-phospho-L-threonine at 219, O4'-phospho-L-tyrosine at 221
References, PMID: 16626623, 12832467
Follows, from another pathway: p-T,Y MAPK dimers translocate to nucleus; ERK5 translocates to the nucleus; Phosphorylated MAPKs translocate into the nucleus
Leads on, in another pathway, to: RSK1/2/3 phosphorylates CREB at Serine 119

4. ERKs are inactivated by protein phosphatase 2A
H2O + p-ERK1/2/5 dimers -> ERK1/2/5 + Pi
Location: nucleoplasm
Catalyst: PP2A-ABdeltaC complex, protein serine/threonine phosphatase activity (EC 3.1.3.16)
Where:
  ERK1/2/5 = any of MAPK1 dimer, MAPK3 dimer, MAPK7 dimer
  MAPK1 dimer = complex of 2 MAPK1
  MAPK3 dimer = complex of 2 MAPK3
  MAPK7 dimer = complex of 2 MAPK7
  PP2A-ABdeltaC complex = complex of PP2A-catalytic subunit C, PPP2R5D, PP2A-subunit A
  PP2A-catalytic subunit C = any of PPP2CA, PPP2CB
  PP2A-subunit A = any of PPP2R1A, PPP2R1B
References, PMID: 16456541
Follows, from another pathway: p-T,Y MAPK dimers translocate to nucleus

Genes (sub-pathways included) (18): DUSP3, DUSP4, DUSP6, DUSP7, MAPK1, MAPK11, MAPK14, MAPK3, MAPK7, PPP2CA, PPP2CB, PPP2R1A, PPP2R1B, PPP2R5D, RPS6KA1, RPS6KA2, RPS6KA5, VRK3

These steps make up the pathway: ERK/MAPK targets
Reactome R-SSC-198753

Parent pathway: Nuclear Events (kinase and transcription factor activation); MAPK targets/ Nuclear events mediated by MAP kinases
Contains the pathways:
- ERKs are inactivated